Glutathione biosynthesis in Secundilactobacillus paracollinoides

Class: Sulfur metabolism. Proteins placed by automatic annotation (unreviewed entries).

Sub-pathway: glutathione from L-cysteine and L-glutamate
Step 1 of 2: glutamate--cysteine ligase (EC 6.3.2.2). Genes: AYR63_01215 (A0A1B2IV22), AYR63_14925 (A0A1B2J1Z2)
  L-cysteine + L-glutamate + ATP = gamma-L-glutamyl-L-cysteine + ADP + phosphate + H(+) [RHEA:13285]
